Nucleotides and nucleic acids in Psychroserpens damuponensis JCM 17632
Subsystem of EMBL GEMs Psychroserpens damuponensis JCM 17632, a genome-scale metabolic model of Psychroserpens damuponensis JCM 17632. It holds 4 reactions and 3 genes.
The model file names no subsystems; reactions are grouped by the subsystem or pathway that their identifiers have in BiGG, VMH, KEGG or MetaCyc, so a group may be only a fragment of its pathway.

- ATP + Deoxycytidine → ADP + DCMP + H+ in the cytosol. Deoxycytidine kinase (EC 2.7.1.145, 2.7.1.213, 2.7.1.74), encoded by WP_040281248.1.
- ATP + Deoxyinosine → ADP + DIMP in the cytosol. Deoxyinosine kinase, encoded by WP_040281273.1.
- ATP + 2-(Formamido)-N1-(5-phospho-D-ribosyl)acetamidine → ADP + 5-amino-1-(5-phospho-D-ribosyl)imidazole + H+ + Phosphate in the cytosol. Phosphoribosylaminoimidazole synthetase (EC 6.3.3.1), encoded by WP_040282464.1.
- 2 H2O + O2 + Urate → Allantoin + CO2 + Hydrogen peroxide in the cytosol. Uricase (EC 1.7.3.3), no gene assigned.

Genes: WP_040281248.1, WP_040281273.1, WP_040282464.1